# Porphyrin metabolism - Halomonas beimenensis
KEGG pathway hbe00860
Organism: Halomonas beimenensis (Prokaryotes > Bacteria > other Gammaproteobacteria > Halomonas)
The steps and any description are KEGG's general ones. This genome's genes are matched to them by orthology.
Class: Metabolism > Metabolism of cofactors and vitamins

Porphyrins are a group of chemical compounds with the backbone ring structure consisting of four linked pyrrole units. Metal complexes of porphyrins, as well as those of corrinoids with the one-carbon shorter ring structure, play important biological roles. They include iron-containing heme, magnesium-containing chlorophyll, nickel-containing coenzyme F430 and cobalt-containing cobamide (such as vitamin B12 coenzyme) as shown in this map.

## Heme biosynthesis, plants and bacteria, glutamate => heme (module M00121, complete in this genome)
1. L-Glutamate => L-Glutamyl-tRNA(Glu). tRNA(Glu) + L-Glutamate + ATP <=> L-Glutamyl-tRNA(Glu) + Diphosphate + AMP (R05578, EC 6.1.1.17). Catalysed by glutamyl-tRNA synthetase: BEI_2509.
2. L-Glutamyl-tRNA(Glu) => (S)-4-Amino-5-oxopentanoate. L-Glutamyl-tRNA(Glu) + NADPH + H+ <=> (S)-4-Amino-5-oxopentanoate + tRNA(Glu) + NADP+ (R04109, EC 1.2.1.70). Catalysed by glutamyl-tRNA reductase: hemA (BEI_1098).
3. (S)-4-Amino-5-oxopentanoate => 5-Aminolevulinate. 5-Aminolevulinate <=> (S)-4-Amino-5-oxopentanoate (R02272, EC 5.4.3.8). Catalysed by glutamate-1-semialdehyde 2,1-aminomutase: hemL (BEI_3790).
4. 5-Aminolevulinate => Porphobilinogen. 2 5-Aminolevulinate <=> Porphobilinogen + 2 H2O (R00036, EC 4.2.1.24). Catalysed by porphobilinogen synthase: hemB (BEI_3187).
5. Porphobilinogen => Hydroxymethylbilane. 4 Porphobilinogen + H2O <=> Hydroxymethylbilane + 4 Ammonia (R00084, EC 2.5.1.61). Catalysed by hydroxymethylbilane synthase: hemC (BEI_0147).
6. Hydroxymethylbilane => Uroporphyrinogen III. Hydroxymethylbilane <=> Uroporphyrinogen III + H2O (R03165, EC 4.2.1.75). Catalysed by uroporphyrinogen-III synthase: hemD (BEI_0148).
7. Uroporphyrinogen III => Coproporphyrinogen III. Uroporphyrinogen III <=> Coproporphyrinogen III + 4 CO2 (R03197, EC 4.1.1.37). Catalysed by uroporphyrinogen decarboxylase: hemE (BEI_0059).
8. Coproporphyrinogen III => Protoporphyrinogen IX. Coproporphyrinogen III + Oxygen <=> Protoporphyrinogen IX + 2 CO2 + 2 H2O (R03220, EC 1.3.3.3). Catalysed by coproporphyrinogen III oxidase: BEI_0403. Alternatively: Coproporphyrinogen III + 2 S-Adenosyl-L-methionine <=> Protoporphyrinogen IX + 2 CO2 + 2 L-Methionine + 2 5'-Deoxyadenosine (R06895, EC 1.3.98.3). Catalysed by oxygen-independent coproporphyrinogen III oxidase: BEI_0698, BEI_3609.
9. Protoporphyrinogen IX => Protoporphyrin. Protoporphyrinogen IX + 3 Acceptor <=> Protoporphyrin + 3 Reduced acceptor (R12605, EC 1.3.99.-). Catalysed by protoporphyrinogen IX oxidase: BEI_3788.
10. Protoporphyrin => Heme. Protoporphyrin + Fe2+ <=> Heme + 2 H+ (R00310, EC 4.98.1.1). Catalysed by protoporphyrin/coproporphyrin ferrochelatase: hemH (BEI_0727).

## Cobalamin biosynthesis, cobyrinate a,c-diamide => cobalamin (module M00122, partly present)
1. Cob(II)yrinate a,c diamide => Adenosyl cobyrinate a,c diamide. 2 ATP + 2 Cob(II)yrinate a,c diamide + [Reduced NADPH---hemoprotein reductase] <=> 2 Triphosphate + 2 Adenosyl cobyrinate a,c diamide + [Oxidized NADPH---hemoprotein reductase] (R12184, EC 2.5.1.17). Catalysed by cob(I)alamin adenosyltransferase: cobA1 (BEI_0812), cobA2 (BEI_1069).
2. Adenosyl cobyrinate a,c diamide => Adenosyl cobyrinate hexaamide. Adenosyl cobyrinate a,c diamide + 4 L-Glutamine + 4 ATP + 4 H2O <=> Adenosyl cobyrinate hexaamide + 4 L-Glutamate + 4 Orthophosphate + 4 ADP (R05225, EC 6.3.5.10). Catalysed by adenosylcobyric acid synthase: cobQ (BEI_1070).
3. Adenosyl cobyrinate hexaamide => Adenosyl cobinamide. ATP + Adenosyl cobyrinate hexaamide + (R)-1-Aminopropan-2-ol <=> ADP + Orthophosphate + Adenosyl cobinamide (R07302, EC 6.3.1.10). Catalysed by adenosylcobinamide-phosphate synthase: cbiB (BEI_1060).
4. Adenosyl cobinamide => Adenosyl cobinamide phosphate. Adenosyl cobinamide + ATP <=> Adenosyl cobinamide phosphate + ADP (R05221, EC 2.7.1.156). Catalysed by adenosylcobinamide kinase / adenosylcobinamide-phosphate guanylyltransferase: cobP1 (BEI_1062), cobP2 (BEI_1064). Alternatively: Adenosyl cobinamide + GTP <=> Adenosyl cobinamide phosphate + GDP (R06558, EC 2.7.1.156). Catalysed by adenosylcobinamide kinase / adenosylcobinamide-phosphate guanylyltransferase: cobP1, cobP2.
- Alternative to steps 3-4: Adenosyl cobyrinate hexaamide => Adenosyl cobinamide phosphate. Adenosyl cobyrinate hexaamide + D-1-Aminopropan-2-ol O-phosphate + ATP <=> Adenosyl cobinamide phosphate + ADP + Orthophosphate (R06529, EC 6.3.1.10). Catalysed by adenosylcobinamide-phosphate synthase: cbiB.
5. Adenosyl cobinamide phosphate => Adenosine-GDP-cobinamide. Adenosyl cobinamide phosphate + GTP <=> Adenosine-GDP-cobinamide + Diphosphate (R05222, EC 2.7.7.62). Catalysed by adenosylcobinamide kinase / adenosylcobinamide-phosphate guanylyltransferase: cobP1, cobP2.
6. New starting compound: Dimethylbenzimidazole => N1-(5-Phospho-alpha-D-ribosyl)-5,6-dimethylbenzimidazole. Nicotinate D-ribonucleotide + Dimethylbenzimidazole <=> Nicotinate + N1-(5-Phospho-alpha-D-ribosyl)-5,6-dimethylbenzimidazole + H+ (R04148, EC 2.4.2.21). Catalysed by nicotinate-nucleotide--dimethylbenzimidazole phosphoribosyltransferase: BEI_1058.
7. N1-(5-Phospho-alpha-D-ribosyl)-5,6-dimethylbenzimidazole => alpha-Ribazole. Reaction R04594. No gene is listed for this step.
8. Adenosine-GDP-cobinamide + alpha-Ribazole => Cobamide coenzyme. Cobamide coenzyme + GMP <=> Adenosine-GDP-cobinamide + alpha-Ribazole (R05223, EC 2.7.8.26). Catalysed by adenosylcobinamide-GDP ribazoletransferase: BEI_1063.

## Further reactions
- Uroporphyrinogen III => Precorrin 2. 2 S-Adenosyl-L-methionine + Uroporphyrinogen III <=> 2 S-Adenosyl-L-homocysteine + Precorrin 2 (R03194, EC 2.1.1.107). Catalysed by uroporphyrin-III C-methyltransferase: cysG1 (BEI_2084), cysG2 (BEI_2658); uroporphyrin-III C-methyltransferase: hemX (BEI_0149).
- Sirohydrochlorin => Cobalt-sirohydrochlorin. Sirohydrochlorin + Cobalt ion <=> Cobalt-sirohydrochlorin + 2 H+ (R05807, EC 4.99.1.3). Catalysed by sirohydrochlorin cobaltochelatase: cbiX (BEI_3394).
- Hydrogenobyrinate a,c diamide => Cob(II)yrinate a,c diamide. Hydrogenobyrinate a,c diamide + Cobalt ion + ATP + H2O <=> Cob(II)yrinate a,c diamide + Orthophosphate + ADP + H+ (R05227, EC 6.6.1.2). Catalysed by cobaltochelatase CobS: cobS (BEI_2589); cobaltochelatase CobT: cobT (BEI_2590).
- Coproporphyrin III => Fe-coproporphyrin III. Fe-coproporphyrin III + 2 H+ <=> Coproporphyrin III + Fe2+ (R11329, EC 4.99.1.9). Catalysed by protoporphyrin/coproporphyrin ferrochelatase: hemH.
- Cob(I)yrinate a,c diamide => Adenosyl cobyrinate a,c diamide. Cob(I)yrinate a,c diamide + ATP <=> Adenosyl cobyrinate a,c diamide + Triphosphate (R05220, EC 2.5.1.17). Catalysed by cob(I)alamin adenosyltransferase: cobA1, cobA2.
- Uroporphyrinogen I => Coproporphyrinogen I. Uroporphyrinogen I <=> Coproporphyrinogen I + 4 CO2 (R04972, EC 4.1.1.37). Catalysed by uroporphyrinogen decarboxylase: hemE.
- Fe2+ => Fe3+. Oxygen + 4 Fe2+ + 4 H+ <=> 4 Fe3+ + 2 H2O (R00078, EC 1.16.3.1). Catalysed by bacterioferritin: bfr1 (BEI_0385), bfr2 (BEI_0533).
- Heme => Heme O. Heme + H2O + trans,trans-Farnesyl diphosphate <=> Heme O + Diphosphate (R07411, EC 2.5.1.141). Catalysed by heme o synthase: cyoE (BEI_1928).
- Heme O => Heme A. Heme O + H2O + 2 Acceptor <=> Heme A + 2 Reduced acceptor (R07412, EC 1.17.99.9). Catalysed by heme a synthase: cox15 (BEI_1929).
- Cob(I)alamin => Cobamide coenzyme. ATP + Cob(I)alamin <=> Triphosphate + Cobamide coenzyme (R01492, EC 2.5.1.17). Catalysed by cob(I)alamin adenosyltransferase: cobA1, cobA2.
- L-Threonine O-3-phosphate => D-1-Aminopropan-2-ol O-phosphate. L-Threonine O-3-phosphate <=> D-1-Aminopropan-2-ol O-phosphate + CO2 (R06530, EC 4.1.1.81). Catalysed by threonine-phosphate decarboxylase: cobD (BEI_1061).
- Cobinamide => Adenosyl cobinamide. ATP + Cobinamide <=> Triphosphate + Adenosyl cobinamide (R07268, EC 2.5.1.17). Catalysed by cob(I)alamin adenosyltransferase: cobA1, cobA2.

## Modules complete in this genome
- Heme biosynthesis, plants and bacteria, glutamate => heme (M00121)
